Sulfur metabolism - Thalassovita mediterranea
KEGG pathway tmd00920
Organism: Thalassovita mediterranea (Prokaryotes > Bacteria > Alphaproteobacteria > Thalassovita)
Projected from a reference pathway through KEGG orthologs, so not all of it need apply to this organism.
Class: Metabolism > Energy metabolism

[Cysteine biosynthesis, serine => cysteine (module M00021, complete in this genome)]
1) L-Serine => O-Acetyl-L-serine. L-Serine + Acetyl-CoA <=> O-Acetyl-L-serine + CoA (R00586, EC 2.3.1.30). Catalysed by serine O-acetyltransferase: cysE (KUV46_10070).
2) O-Acetyl-L-serine + Hydrogen sulfide => L-Cysteine. O-Acetyl-L-serine + Hydrogen sulfide <=> L-Cysteine + Acetate (R00897, EC 2.5.1.47). Catalysed by cysteine synthase: KUV46_07025, KUV46_13100.

[Assimilatory sulfate reduction, sulfate => H2S (module M00176, partly present)]
1) Sulfate <=> Adenylyl sulfate. ATP + Sulfate <=> Diphosphate + Adenylyl sulfate (R00529, EC 2.7.7.4). Catalysed by bifunctional enzyme CysN/CysC: cysN (KUV46_07640); sulfate adenylyltransferase subunit 2: cysD (KUV46_07635), KUV46_12985.
2) Adenylyl sulfate => 3'-Phosphoadenylyl sulfate. ATP + Adenylyl sulfate <=> ADP + 3'-Phosphoadenylyl sulfate (R00509, EC 2.7.1.25). Catalysed by bifunctional enzyme CysN/CysC: cysN.
3) 3'-Phosphoadenylyl sulfate => Sulfite. Thioredoxin + 3'-Phosphoadenylyl sulfate <=> Thioredoxin disulfide + Sulfite + Adenosine 3',5'-bisphosphate (R02021, EC 1.8.4.8). Catalysed by phosphoadenosine phosphosulfate reductase: KUV46_00685.
4) Sulfite <=> Hydrogen sulfide. Hydrogen sulfide + 3 NADP+ + 3 H2O <=> Sulfite + 3 NADPH + 3 H+ (R00858, EC 1.8.1.2). Catalysed by sulfite reductase (NADPH) hemoprotein beta-component: KUV46_00675.

[Dimethylsulfoniopropionate (DMSP) degradation, demethylation pathway, DMSP => methanethiol (module M00990, partly present)]
1) S,S-Dimethyl-beta-propiothetin => 3-(Methylthio)propanoate. Reaction R10333. No gene is listed for this step.
2) 3-(Methylthio)propanoate => 3-(Methylthio)propanoyl-CoA. ATP + 3-(Methylthio)propanoate + CoA <=> AMP + Diphosphate + 3-(Methylthio)propanoyl-CoA (R10820, EC 6.2.1.44). Catalysed by 3-(methylthio)propionyl---CoA ligase: KUV46_11260.
3) 3-(Methylthio)propanoyl-CoA => 3-(Methylthio)acryloyl-CoA. 3-(Methylthio)propanoyl-CoA + Acceptor <=> 3-(Methylthio)acryloyl-CoA + Reduced acceptor (R11130, EC 1.3.99.41). Catalysed by 3-(methylsulfanyl)propanoyl-CoA dehydrogenase: KUV46_10030, KUV46_04230.
4) 3-(Methylthio)acryloyl-CoA => Methanethiol + Acetaldehyde. Reaction R10936. No gene is listed for this step.

[Further reactions]
- Thiosulfate => Sulfate. Thiosulfate + 5 H2O + 8 Ferricytochrome c <=> 2 Sulfate + 8 Ferrocytochrome c + 10 H+ (R10151). Catalysed by L-cysteine S-thiosulfotransferase: soxA (KUV46_03340); L-cysteine S-thiosulfotransferase: soxX (KUV46_03325); sulfur-oxidizing protein SoxY: KUV46_03330; sulfur-oxidizing protein SoxZ: soxZ (KUV46_03335).
- Hydrogen sulfide => Sulfur. Hydrogen sulfide + 2 Ferricytochrome c <=> Sulfur + 2 Ferrocytochrome c + 2 H+ (R09499, EC 1.8.2.3). Catalysed by sulfide dehydrogenase [flavocytochrome c] flavoprotein chain: KUV46_03320.
- 3'-Phosphoadenylyl sulfate => Adenylyl sulfate. 3'-Phosphoadenylyl sulfate + H2O <=> Adenylyl sulfate + Orthophosphate (R00508, EC 3.1.3.7). Catalysed by 3'(2'), 5'-bisphosphate nucleotidase: cysQ (KUV46_07615).
- O-Succinyl-L-homoserine + Hydrogen sulfide => Succinate + L-Homocysteine. O-Succinyl-L-homoserine + Hydrogen sulfide <=> L-Homocysteine + Succinate (R01288, EC 2.5.1.-). Catalysed by O-succinylhomoserine sulfhydrylase: metZ (KUV46_07525).
- Thiosulfate => Sulfite. Thiosulfate + Cyanide ion <=> Sulfite + Thiocyanate (R01931, EC 2.8.1.1). Catalysed by thiosulfate/3-mercaptopyruvate sulfurtransferase: KUV46_13105.
- L-Homoserine => O-Succinyl-L-homoserine. Succinyl-CoA + L-Homoserine <=> CoA + O-Succinyl-L-homoserine (R01777, EC 2.3.1.46). Catalysed by homoserine O-acetyltransferase/O-succinyltransferase: KUV46_03925, KUV46_08595.

[Modules complete in this genome]
- Cysteine biosynthesis, serine => cysteine (M00021)
